Lrrfip2
Organism: Mus musculus (translated from human by orthology)
Evidence: text mining, prediction, high-throughput screens or automatic expansion of pathway diagrams; not curated as such by hand
Identifier: A0A668KLE1

Text-mined or predicted regulation:
1. Transcription factors without a cited paper, each regulates transcription of Lrrfip2: Ctcf, E2f1, E2f4, Ets1, Fos, Foxa1, Gata2, Gata3, Hnf4a, Mitf, Spi1, Stat1, Tfap2c, Znf263 [PAZAR, DoRothEA confidence D]; Meis1, Nr2c2 [ReMap, DoRothEA confidence D]